heme a biosynthesis

Organism: Ananas comosus
Source: PineappleCyc enzyme list, placed on PMN pathways by enzyme name (computationally predicted pathway/genome database)

Reactions in order:
1. protoheme + (2E,6E)-farnesyl diphosphate + H2O => ferroheme o + diphosphate (EC 2.5.1.141; HEMEOSYN-RXN)
   enzyme: heme o biosynthesis, encoded by Aco012914
2. ferroheme o + H2O + an oxidized electron carrier => ferroheme i + a reduced two electron carrier (RXN-18428)
   no enzyme is linked to this step in the database
3. ferroheme i + H2O + an oxidized electron carrier => hydroxyferroheme i + a reduced two electron carrier (RXN-18430)
   no enzyme is linked to this step in the database
4. hydroxyferroheme i => ferroheme a + H2O (RXN-18431; spontaneous)

Genes (1): Aco012914

Identifier: PWY-7856
Pathway class: Heme Biosynthesis
Linked pathways: protoheme -> heme b biosynthesis II (oxygen-independent) -> heme b biosynthesis I (aerobic)
Evidence in the reference record: experimental
